A KEGG organism pathway
Organism: Lactobacillus xylocopicola (Prokaryotes > Bacteria > Bacilli > Lactobacillus)
The steps and any description are KEGG's general ones. This genome's genes are matched to them by orthology.

Reactions:
  Carbamoyl phosphate => Carbamate. ATP + Carbamate <=> ADP + Carbamoyl phosphate (R01395, EC 2.7.2.2). Catalysed by carbamate kinase: arcC2 (KIM322_12430).
  Ammonia => L-Glutamine. ATP + L-Glutamate + Ammonia <=> ADP + Orthophosphate + L-Glutamine (R00253, EC 6.3.1.2). Catalysed by glutamine synthetase: glnA (KIM322_09740).

This pathway is Nitrogen metabolism - Lactobacillus xylocopicola.
KEGG pathway lxo00910
Class: Metabolism > Energy metabolism
